L-proline biosynthesis in Aureobasidium namibiae CBS 147.97

Class: Amino-acid biosynthesis. Proteins placed by automatic annotation (unreviewed entries).

Sub-pathway: L-glutamate 5-semialdehyde from L-glutamate
Step 2 of 2: glutamate-5-semialdehyde dehydrogenase (EC 1.2.1.41). Genes: M436DRAFT_82909 (A0A074WQL8)
  L-glutamate 5-semialdehyde + phosphate + NADP(+) = L-glutamyl 5-phosphate + NADPH + H(+) [RHEA:19541]

Sub-pathway: L-glutamate 5-semialdehyde from L-ornithine
Step 1 of 1: ornithine aminotransferase (EC 2.6.1.13). Genes: M436DRAFT_83600 (A0A074WI64)
  a 2-oxocarboxylate + L-ornithine = L-glutamate 5-semialdehyde + an L-alpha-amino acid [RHEA:13877]

Sub-pathway: L-proline from L-glutamate 5-semialdehyde
Step 1 of 1: pyrroline-5-carboxylate reductase (EC 1.5.1.2). Genes: M436DRAFT_48702 (A0A074XD38)
  L-proline + NADP(+) = (S)-1-pyrroline-5-carboxylate + NADPH + 2 H(+) [RHEA:14109]
